Organism: Solanum tuberosum
Source: MapMan bin assignment (PLAZA 5.0)

RDNA chromatin factor (1):
- LOC102599812 (nucleolin 1)

RDNA transcriptional regulator (1):
LOC102600204

MapMan bin: Protein biosynthesis > ribosome biogenesis > rRNA biosynthesis > rRNA transcription
Identifier: 17.1.1.1
Parent bin: Protein biosynthesis > ribosome biogenesis > rRNA biosynthesis
Child terms with annotated genes: Protein biosynthesis > ribosome biogenesis > rRNA biosynthesis > rRNA transcription > rDNA chromatin transcription factor (NCL) (1); Protein biosynthesis > ribosome biogenesis > rRNA biosynthesis > rRNA transcription > rDNA transcriptional regulator (MAS2) (1)
